Pathway: C5-Branched dibasic acid metabolism - Achromobacter veterisilvae
KEGG pathway avh00660
Organism: Achromobacter veterisilvae (Prokaryotes > Bacteria > Betaproteobacteria > Achromobacter)
Genes are placed on KEGG's reference pathway by orthology. The organism may not use every step.
Only part of this genome's gene assignments is listed here.
Class: Metabolism > Carbohydrate metabolism

[Reactions]
(R)-2-Methylmalate <=> 2-Methylmaleate. (R)-2-Methylmalate <=> 2-Methylmaleate + H2O (R03896, EC 4.2.1.35). Catalysed by 3-isopropylmalate/(R)-2-methylmalate dehydratase small subunit: WHX56_17560.
2-Methylmaleate <=> D-erythro-3-Methylmalate. 2-Methylmaleate + H2O <=> D-erythro-3-Methylmalate (R03898, EC 4.2.1.35). Catalysed by 3-isopropylmalate/(R)-2-methylmalate dehydratase small subunit: WHX56_17560.
Pyruvate => (S)-2-Acetolactate. (S)-2-Acetolactate + CO2 <=> 2 Pyruvate (R00226, EC 2.2.1.6). Catalysed by acetolactate synthase I/II/III large subunit: WHX56_09100; acetolactate synthase I/III small subunit: ilvN (WHX56_10635).
Itaconate <=> Itaconyl-CoA. ATP + Itaconate + CoA <=> ADP + Orthophosphate + Itaconyl-CoA (R02404, EC 6.2.1.5). Catalysed by succinyl-CoA synthetase alpha subunit: sucD (WHX56_13585); succinyl-CoA synthetase beta subunit: sucC (WHX56_13580).
Itaconyl-CoA <=> Itaconate. Succinyl-CoA + Itaconate <=> Succinate + Itaconyl-CoA (R02407, EC 2.8.3.-). Catalysed by itaconate CoA-transferase: WHX56_10940.
(3S)-Citramalyl-CoA <=> Itaconyl-CoA. (3S)-Citramalyl-CoA <=> Itaconyl-CoA + H2O (R02491, EC 4.2.1.56). Catalysed by itaconyl-CoA hydratase / mesaconyl-C4 CoA hydratase: WHX56_09545.
(S)-2-Methylmalate <=> (3S)-Citramalyl-CoA. Succinyl-CoA + (S)-2-Methylmalate <=> Succinate + (3S)-Citramalyl-CoA (R03154, EC 2.8.3.22). Catalysed by itaconate CoA-transferase: WHX56_10940.
